Organism: Vireo altiloquus. Proteins placed by automatic annotation (unreviewed entries).

Sub-pathway: GMP from XMP (L-Gln route)
Step 1 of 1: GMP synthase (glutamine-hydrolyzing) (EC 6.3.5.2). Genes: Gmps (VIRALT_R14621, A0A7K5L7M7)
  XMP + L-glutamine + ATP + H2O = GMP + L-glutamate + AMP + diphosphate + 2 H(+) [RHEA:11680]

Pathway: GMP biosynthesis (purine metabolism) in Vireo altiloquus.
